A KEGG organism pathway
Organism: Mangrovivirga cuniculi (Prokaryotes > Bacteria > Bacteroidota > Mangrovivirga)
Genes are placed on KEGG's reference pathway by orthology. The organism may not use every step.

## Reactions
Catechol => 2-Hydroxymuconate semialdehyde. Catechol + Oxygen <=> 2-Hydroxymuconate semialdehyde (R00816, EC 1.13.11.2). Catalysed by catechol 2,3-dioxygenase: DCC35_12010.
3-Oxoadipyl-CoA => Succinyl-CoA + Acetyl-CoA. Succinyl-CoA + Acetyl-CoA <=> CoA + 3-Oxoadipyl-CoA (R00829, EC 2.3.1.16). Catalysed by acetyl-CoA acyltransferase: DCC35_02440.
3,4-Dihydroxybenzoate => 3-Carboxy-cis,cis-muconate. 3,4-Dihydroxybenzoate + Oxygen <=> 3-Carboxy-cis,cis-muconate (R01631, EC 1.13.11.3). Catalysed by protocatechuate 3,4-dioxygenase, beta subunit: DCC35_06840.
3-Hydroxypimeloyl-CoA => 3-Oxopimeloyl-CoA. 3-Hydroxypimeloyl-CoA + NAD+ <=> 3-Oxopimeloyl-CoA + NADH + H+ (R05305, EC 1.1.1.35). Catalysed by 3-hydroxyacyl-CoA dehydrogenase: DCC35_02435.
3-Oxopimeloyl-CoA => Glutaryl-CoA. 3-Oxopimeloyl-CoA + CoA <=> Glutaryl-CoA + Acetyl-CoA (R05586, EC 2.3.1.16). Catalysed by acetyl-CoA acyltransferase: DCC35_02440.
Glutaryl-CoA => Crotonoyl-CoA. Glutaryl-CoA + Electron-transferring flavoprotein <=> Crotonoyl-CoA + Reduced electron-transferring flavoprotein + CO2 (R02488, EC 1.3.8.6). Catalysed by glutaryl-CoA dehydrogenase: DCC35_17725.
(S)-3-Hydroxybutanoyl-CoA => Acetoacetyl-CoA. (S)-3-Hydroxybutanoyl-CoA + NADP+ <=> Acetoacetyl-CoA + NADPH + H+ (R01976, EC 1.1.1.157). Catalysed by 3-hydroxybutyryl-CoA dehydrogenase: DCC35_09600, DCC35_11650, DCC35_11655.
Acetoacetyl-CoA => Acetyl-CoA. 2 Acetyl-CoA <=> CoA + Acetoacetyl-CoA (R00238, EC 2.3.1.16, 2.3.1.9). Catalysed by acetyl-CoA C-acetyltransferase: DCC35_12380; acetyl-CoA acyltransferase: DCC35_02440.
3-Sulfocatechol => 2-Hydroxymuconate. 3-Sulfocatechol + Oxygen + H2O <=> 2-Hydroxymuconate + Sulfite (R07795, EC 1.13.11.2). Catalysed by catechol 2,3-dioxygenase: DCC35_12010.

This pathway is Benzoate degradation - Mangrovivirga cuniculi.
KEGG pathway fpf00362
Class: Metabolism > Xenobiotics biodegradation and metabolism
